One subsystem of EMBL GEMs Thermanaerovibrio velox DSM 12556, a genome-scale metabolic model of Thermanaerovibrio velox DSM 12556: 21 reactions and 22 genes.
The model file names no subsystems; reactions are grouped by the subsystem or pathway that their identifiers have in BiGG, VMH, KEGG or MetaCyc, so a group may be only a fragment of its pathway.

1. Adenylosuccinate synthase, EC 6.3.4.4
   L-Aspartate + GTP + IMP → N6-(1,2-Dicarboxyethyl)-AMP + GDP + 2 H+ + Phosphate  (cytosol)
   Genes: WP_006583928.1

2. Adenylsuccinate lyase, EC 4.3.2.2
   N6-(1,2-Dicarboxyethyl)-AMP ⇌ AMP + Fumarate  (cytosol)
   Genes: WP_006583428.1

3. Adenylosuccinate lyase, EC 4.3.2.2
   (S)-2-[5-Amino-1-(5-phospho-D-ribosyl)imidazole-4-carboxamido]succinate ⇌ 5-Amino-1-(5-Phospho-D-ribosyl)imidazole-4-carboxamide + Fumarate  (cytosol)
   Genes: WP_006583428.1

4. Phosphoribosylaminoimidazolecarboxamide formyltransferase, EC 2.1.2.3
   10-Formyltetrahydrofolate + 5-Amino-1-(5-Phospho-D-ribosyl)imidazole-4-carboxamide ⇌ 5-Formamido-1-(5-phospho-D-ribosyl)imidazole-4-carboxamide + 5,6,7,8-Tetrahydrofolate  (cytosol)
   Genes: WP_006583658.1

5. IMP cyclohydrolase, EC 3.5.4.10
   H2O + IMP ⇌ 5-Formamido-1-(5-phospho-D-ribosyl)imidazole-4-carboxamide  (cytosol)
   Genes: WP_006583658.1

6. Phosphoribosylglycinamide formyltransferase, EC 2.1.2.2
   10-Formyltetrahydrofolate + N1-(5-Phospho-D-ribosyl)glycinamide ⇌ N2-Formyl-N1-(5-phospho-D-ribosyl)glycinamide + H+ + 5,6,7,8-Tetrahydrofolate  (cytosol)
   Genes: WP_006583657.1

7. Phosphoribosylformylglycinamidine synthase, EC 6.3.5.3
   ATP + N2-Formyl-N1-(5-phospho-D-ribosyl)glycinamide + L-Glutamine + H2O → ADP + 2-(Formamido)-N1-(5-phospho-D-ribosyl)acetamidine + L-Glutamate + H+ + Phosphate  (cytosol)
   Genes: WP_006583653.1 or WP_006583654.1 or (WP_006583652.1 and WP_006583653.1 and WP_006583654.1)

8. Phosphoribosylaminoimidazole synthase, EC 6.3.3.1
   ATP + 2-(Formamido)-N1-(5-phospho-D-ribosyl)acetamidine → ADP + 5-amino-1-(5-phospho-D-ribosyl)imidazole + 2 H+ + Phosphate  (cytosol)
   Genes: WP_006583656.1

9. Aspartate carbamoyltransferase, EC 2.1.3.2
   L-Aspartate + Carbamoyl phosphate → N-Carbamoyl-L-aspartate + H+ + Phosphate  (cytosol)
   Genes: WP_006583605.1

10. Dihydroorotase, EC 3.5.2.3
   (S)-Dihydroorotate + H2O ⇌ N-Carbamoyl-L-aspartate + H+  (cytosol)
   Genes: WP_006583604.1 or WP_006583980.1

11. CTP synthase (glutamine), EC 6.3.4.2
   ATP + L-Glutamine + H2O + UTP → ADP + CTP + L-Glutamate + 2 H+ + Phosphate  (cytosol)
   Genes: WP_006583169.1

12. Dihydroorotic acid (menaquinone-8)
   (S)-Dihydroorotate + Menaquinone 8 → Menaquinol 8 + Orotate  (cytosol)
   Genes: WP_006583602.1 and WP_083830704.1

13. Orotate phosphoribosyltransferase, EC 2.4.2.10
   Orotidine 5'-phosphate + Diphosphate ⇌ Orotate + 5-Phospho-alpha-D-ribose 1-diphosphate  (cytosol)
   Genes: WP_006583600.1

14. Glutamine phosphoribosyldiphosphate amidotransferase, EC 2.4.2.14
   L-Glutamine + H2O + 5-Phospho-alpha-D-ribose 1-diphosphate → L-Glutamate + Diphosphate + 5-Phospho-beta-D-ribosylamine  (cytosol)
   Genes: WP_006583655.1

15. Phosphoribosylglycinamide synthase, EC 6.3.4.13
   ATP + Glycine + 5-Phospho-beta-D-ribosylamine ⇌ ADP + N1-(5-Phospho-D-ribosyl)glycinamide + H+ + Phosphate  (cytosol)
   Genes: WP_006583659.1

16. IMP dehydrogenase, EC 1.1.1.205
   H2O + IMP + Nicotinamide adenine dinucleotide → H+ + Nicotinamide adenine dinucleotide - reduced + Xanthosine 5'-phosphate  (cytosol)
   Genes: WP_006583443.1

17. GMP synthase, EC 6.3.5.2
   ATP + Ammonium + Xanthosine 5'-phosphate → AMP + GMP + 2 H+ + Diphosphate  (cytosol)
   Genes: WP_006583190.1

18. Guanylate kinase  GMPdATP, EC 2.7.4.8
   DATP + GMP ⇌ DADP + GDP  (cytosol)
   Genes: WP_006583629.1

19. GMP synthase, EC 6.3.5.2
   ATP + L-Glutamine + H2O + Xanthosine 5'-phosphate → AMP + L-Glutamate + GMP + 2 H+ + Diphosphate  (cytosol)
   Genes: WP_006583190.1

20. Orotidine-5'-phosphate decarboxylase, EC 4.1.1.23
   H+ + Orotidine 5'-phosphate → CO2 + UMP  (cytosol)
   Genes: WP_006583601.1

21. Phosphoribosylaminoimidazolesuccinocarboxamide synthase, EC 6.3.2.6
   5-amino-1-(5-phospho-D-ribosyl)imidazole-4-carboxylate + L-Aspartate + ATP → (S)-2-[5-Amino-1-(5-phospho-D-ribosyl)imidazole-4-carboxamido]succinate + ADP + H+ + Phosphate  (cytosol)
   Genes: WP_006583651.1

Genes: WP_006583428.1, WP_006583928.1, WP_006583658.1, WP_006583605.1, WP_006583169.1, WP_006583602.1, WP_083830704.1, WP_006583604.1, WP_006583980.1, WP_006583657.1, WP_006583629.1, WP_006583655.1, WP_006583190.1, WP_006583443.1, WP_006583601.1, WP_006583600.1, WP_006583659.1, WP_006583656.1, WP_006583651.1, WP_006583653.1, WP_006583654.1, WP_006583652.1

Subsystem: Purine and Pyrimidine Biosynthesis